LPS core biosynthesis in Aquirufa nivalisilvae

Class: Bacterial outer membrane biogenesis. Proteins placed by automatic annotation (unreviewed entries).

Member: lipid IVA 3-deoxy-D-manno-octulosonic acid transferase (EC 2.4.99.12). Genes: kdtA (HME7025_01017, A0A2S2DU04)
  lipid IVA (E. coli) + CMP-3-deoxy-beta-D-manno-octulosonate = alpha-Kdo-(2->6)-lipid IVA (E. coli) + CMP + H(+) [RHEA:28066]
